Organism: Prunella fulvescens. Proteins placed by automatic annotation (unreviewed entries).

Member: aldose 1-epimerase (EC 5.1.3.3). Genes: Galm (PRUFUL_R09277, A0A7L2ZB30)
  alpha-D-glucose = beta-D-glucose [RHEA:10264]
  alpha-D-galactose = beta-D-galactose [RHEA:28675]
Member: hexokinase (EC 2.7.1.1); glucokinase (EC 2.7.1.2). Genes: Hk2 (PRUFUL_R00327, A0A7L2ZK64), Hk1_0 (PRUFUL_R04367, A0A7L2ZXF7), Hk1_1 (PRUFUL_R04368, A0A7L2ZYE6)
  D-glucose + ATP = D-glucose 6-phosphate + ADP + H(+) [RHEA:17825]
  a D-hexose + ATP = a D-hexose 6-phosphate + ADP + H(+) [RHEA:22740]
  D-fructose + ATP = D-fructose 6-phosphate + ADP + H(+) [RHEA:16125]
Member: hexokinase (EC 2.7.1.1); glucokinase (EC 2.7.1.2). Genes: Gck (PRUFUL_R09611, A0A7L2ZPY9), Hk3 (PRUFUL_R13179, A0A7L2ZY59)
  D-glucose + ATP = D-glucose 6-phosphate + ADP + H(+) [RHEA:17825]
  a D-hexose + ATP = a D-hexose 6-phosphate + ADP + H(+) [RHEA:22740]
  D-fructose + ATP = D-fructose 6-phosphate + ADP + H(+) [RHEA:16125]
  D-mannose + ATP = D-mannose 6-phosphate + ADP + H(+) [RHEA:11028]

Pathway: hexose metabolism (carbohydrate metabolism) in Prunella fulvescens.
